Organism: Hordeum vulgare
Source: MapMan bin assignment (PLAZA 5.0)

ATPase component PIE1 (1):
Horvu_MOREX_7H01G721000

Component SWC2 (1):
Horvu_MOREX_7H01G450500

Component SWC6 (1):
Horvu_MOREX_5H01G260200

Component ARP6 (1):
Horvu_MOREX_2H01G767600

Helicase component RVB (3):
Horvu_MOREX_1H01G548000, Horvu_MOREX_2H01G248100, Horvu_MOREX_4H01G042000

Methylation reader component MBD9 (2):
Horvu_MOREX_5H01G738600, Horvu_MOREX_6H01G229800

Shared module (4):
Horvu_MOREX_6H01G217000, Horvu_MOREX_5H01G523100, Horvu_MOREX_1H01G515200, Horvu_MOREX_7H01G078900

MapMan bin: Chromatin organisation > nucleosome remodeling > SWR1 chromatin remodeling complex
Identifier: 12.4.4
Parent bin: Chromatin organisation > nucleosome remodeling
Child terms with annotated genes: Chromatin organisation > nucleosome remodeling > SWR1 chromatin remodeling complex > ATPase component PIE1 (1); Chromatin organisation > nucleosome remodeling > SWR1 chromatin remodeling complex > component SWC2 (1); Chromatin organisation > nucleosome remodeling > SWR1 chromatin remodeling complex > component SWC6 (1); Chromatin organisation > nucleosome remodeling > SWR1 chromatin remodeling complex > component ARP6 (1); Chromatin organisation > nucleosome remodeling > SWR1 chromatin remodeling complex > helicase component RVB (3); Chromatin organisation > nucleosome remodeling > SWR1 chromatin remodeling complex > methylation reader component MBD9 (2); Chromatin organisation > nucleosome remodeling > SWR1 chromatin remodeling complex > SWR1/NuA4-complexes shared module (4)
